# Vitamin B6 metabolism - Hoskinsella hominis
KEGG pathway ehn00750
Organism: Hoskinsella hominis (Prokaryotes > Bacteria > other Bacillota > Hoskinsella)
Genes are placed on KEGG's reference pathway by orthology. The organism may not use every step.
Class: Metabolism > Metabolism of cofactors and vitamins

Reactions
- 2-Oxo-3-hydroxy-4-phosphobutanoate <=> O-Phospho-4-hydroxy-L-threonine. O-Phospho-4-hydroxy-L-threonine + 2-Oxoglutarate <=> 2-Oxo-3-hydroxy-4-phosphobutanoate + L-Glutamate (R05085, EC 2.6.1.52). Catalysed by phosphoserine aminotransferase: serC (H9Q80_03590), serC (H9Q80_11325).
- O-Phospho-4-hydroxy-L-threonine => 4-Hydroxy-L-threonine. O-Phospho-4-hydroxy-L-threonine + H2O <=> 4-Hydroxy-L-threonine + Orthophosphate (R05086, EC 4.2.3.1). Catalysed by threonine synthase: H9Q80_10650.
